Organism: Salvia hispanica

Inferred computationally, by protein orthology, from the curated rice pathway; names of forms and residue numbers follow that pathway's proteins.

Steps, following the curated links (steps without a link are placed after those that make their inputs):

Step 1. NADPH + L-Lys + alpha-ketoglutarate-----> SACN + H2O + NADP+
Inputs: 2OG [mitochondrial matrix] + L-Lys [mitochondrial matrix] + NADPH [mitochondrial matrix]
Outputs: H2O + NADP+ [mitochondrial matrix] + SACN [mitochondrial matrix]
Catalyst: g28554 [mitochondrion], saccharopine dehydrogenase (NADP+, L-lysine-forming) activity (EC 1.5.1.8)
Where:
  2OG = 2-oxoglutarate(2-)
  L-Lys = L-lysinium(1+)
  SACN = L-saccharopinate(1-)

Step 2. Saccharopine ---> 2-aminoadipate-6-semialdehyde
Inputs: H2O + SACN [plastid] + NAD+ [plastid stroma]
Outputs: 2-aminoadipate-6-semialdehyde [plastid] + L-Glu [plastid stroma] + NADH [plastid stroma]
Catalyst: g45032 [plastid], saccharopine dehydrogenase (NAD+, L-glutamate-forming) activity (EC 1.5.1.9)
Where:
  2-aminoadipate-6-semialdehyde = allysine
  L-Glu = L-glutamate(1-)

Step 3. 2-aminoadipate-6-semialdehyde + NAD + H2O ---> alpha-aminoadipate + NADH
Inputs: H2O + 2-aminoadipate-6-semialdehyde [mitochondrial matrix] + NAD+ [mitochondrial matrix]
Outputs: alpha-aminoadipate [mitochondrial matrix] + NADH [mitochondrial matrix]
Catalyst: Homologues of aminoadipate semialdehyde dehydrogenase [mitochondrial matrix], L-aminoadipate-semialdehyde dehydrogenase [NAD(P)+] activity (EC 1.2.1.31)
Where:
  alpha-aminoadipate = 2-aminoadipic acid
  Homologues of aminoadipate semialdehyde dehydrogenase = any of g41911, g35531

Step 4. 2-ketoadipate + lipoamide ---> S-glutaryldihydroliopamide + CO2
Inputs: 2-OA + LIPAM
Outputs: S-glutaryldihydrolipoamide + CO2
Takes place in: mitochondrial matrix
Catalyst: Homologues of 2-oxoglutarate dehydrogenase E1 component, oxoglutarate dehydrogenase (succinyl-transferring) activity (EC 1.2.4.2)
Where:
  2-OA = 2-oxoadipate(2-)
  LIPAM = lipoamide
  S-glutaryldihydrolipoamide = S(8)-glutaryldihydrolipoamide
  Homologues of 2-oxoglutarate dehydrogenase E1 component = any of g6864, g10877, g30901
Leads to: step 5

Step 5. S-glutaryldihydrolipoamide + succinyl-CoA ----> Glutaryl-CoA + S-succinyldihydrolipoamide
Inputs: S-glutaryldihydrolipoamide + SUCC-CoA
Outputs: S-succinyldihydrolipoamide + GL-CoA
Takes place in: mitochondrial matrix
Catalyst: Homologues of 2-oxoglutarate dehydrogenase E2 component, dihydrolipoyllysine-residue succinyltransferase activity (EC 2.3.1.61)
Where:
  SUCC-CoA = succinyl-CoA(5-)
  S-succinyldihydrolipoamide = S(8)-succinyldihydrolipoamide
  GL-CoA = glutaryl-CoA(5-)
  Homologues of 2-oxoglutarate dehydrogenase E2 component = any of g5815, g40875

Members (9): g10877, g28554, g30901, g35531, g40875, g41911, g45032, g5815, g6864

Name of the pathway: Lysine degradation II
Plant Reactome R-SHI-1119365

Part of: Amino acid catabolism